Glycine, serine and threonine metabolism - Janthinobacterium aestuarii
KEGG pathway jae00260
Organism: Janthinobacterium aestuarii (Prokaryotes > Bacteria > Betaproteobacteria > Janthinobacterium)
Genes are placed on KEGG's reference pathway by orthology. The organism may not use every step.
Only part of this genome's gene assignments is listed here.
Class: Metabolism > Amino acid metabolism

Serine is derived from 3-phospho-D-glycerate, an intermediate of glycolysis, and glycine is derived from serine. Threonine is an essential amino acid, which animals cannot synthesize. In bacteria and plants, threonine is derived from aspartate.

Serine biosynthesis, glycerate-3P => serine (module M00020, partly present):
1. 3-Phospho-D-glycerate <=> 3-Phosphonooxypyruvate. Reaction R01513.
2. 3-Phosphonooxypyruvate <=> O-Phospho-L-serine. O-Phospho-L-serine + 2-Oxoglutarate <=> 3-Phosphonooxypyruvate + L-Glutamate (R04173, EC 2.6.1.52). Catalysed by phosphoserine aminotransferase: serC (OPV09_07995).
3. O-Phospho-L-serine => L-Serine. O-Phospho-L-serine + H2O <=> L-Serine + Orthophosphate (R00582, EC 3.1.3.3). Catalysed by phosphoserine phosphatase: serB (OPV09_18450).

Glycine cleavage system (module M00621, partly present):
1. Glycine + Lipoylprotein <=> [Protein]-S8-aminomethyldihydrolipoyllysine + CO2 (R03425, EC 1.4.4.2). Catalysed by glycine cleavage system P protein (glycine dehydrogenase): gcvP (OPV09_13195).
2. [Protein]-S8-aminomethyldihydrolipoyllysine + Tetrahydrofolate <=> Dihydrolipoylprotein + 5,10-Methylenetetrahydrofolate + Ammonia (R04125, EC 2.1.2.10). Catalysed by glycine cleavage system T protein (aminomethyltransferase): gcvT (OPV09_13205).
3. Dihydrolipoylprotein => Lipoylprotein. Reaction R03815.
4. From the substrate of step 2: Glycine + Tetrahydrofolate => Ammonia + 5,10-Methylenetetrahydrofolate. Glycine + Tetrahydrofolate + NAD+ <=> 5,10-Methylenetetrahydrofolate + Ammonia + CO2 + NADH + H+ (R01221, EC 1.4.1.27). Catalysed by glycine cleavage system P protein (glycine dehydrogenase): gcvP; glycine cleavage system T protein (aminomethyltransferase): gcvT; glycine cleavage system H protein: gcvH (OPV09_13200).

Further reactions:
- 4-Phospho-L-aspartate => L-Aspartate 4-semialdehyde. L-Aspartate 4-semialdehyde + Orthophosphate + NADP+ <=> 4-Phospho-L-aspartate + NADPH + H+ (R02291, EC 1.2.1.11). Catalysed by aspartate-semialdehyde dehydrogenase: asd (OPV09_22550).
- O-Phospho-L-homoserine => L-Threonine. O-Phospho-L-homoserine + H2O <=> L-Threonine + Orthophosphate (R01466, EC 4.2.3.1). Catalysed by threonine synthase: thrC (OPV09_14645).
- Glycine <=> L-Serine. 5,10-Methylenetetrahydrofolate + Glycine + H2O <=> Tetrahydrofolate + L-Serine (R00945, EC 2.1.2.1). Catalysed by glycine hydroxymethyltransferase: glyA (OPV09_09290).
- L-Serine => Pyruvate. L-Serine <=> Pyruvate + Ammonia (R00220, EC 4.3.1.19). Catalysed by threonine dehydratase: ilvA (OPV09_03925).
- Glycine <=> L-2-Amino-3-oxobutanoic acid. Acetyl-CoA + Glycine <=> CoA + L-2-Amino-3-oxobutanoic acid (R00371, EC 2.3.1.29). Catalysed by glycine C-acetyltransferase: kbl (OPV09_14625).
- L-Threonine => 2-Oxobutanoate. L-Threonine <=> 2-Oxobutanoate + Ammonia (R00996, EC 4.3.1.19). Catalysed by threonine dehydratase: ilvA.
- L-Serine => Phosphatidylserine. CDP-diacylglycerol + L-Serine <=> CMP + Phosphatidylserine (R01800, EC 2.7.8.8). Catalysed by CDP-diacylglycerol---serine O-phosphatidyltransferase: pssA (OPV09_21180), pssA (OPV09_28335).
- L-Serine => L-Tryptophan. L-Serine + Indoleglycerol phosphate <=> L-Tryptophan + D-Glyceraldehyde 3-phosphate + H2O (R02722, EC 4.2.1.20). Catalysed by tryptophan synthase alpha chain: trpA (OPV09_22525).
- D-Glycerate => 2-Phospho-D-glycerate. D-Glycerate + ATP <=> 2-Phospho-D-glycerate + ADP (R08572, EC 2.7.1.165). Catalysed by glycerate 2-kinase: OPV09_09650.
- 2-Phospho-D-glycerate <=> 3-Phospho-D-glycerate (R01518, EC 5.4.2.11). Catalysed by 2,3-bisphosphoglycerate-dependent phosphoglycerate mutase: gpmA (OPV09_02835).
